Gluconeogenesis in Lepocinclis tripteris

Class: Carbohydrate biosynthesis. Proteins placed by automatic annotation (unreviewed entries).

Member: triose-phosphate isomerase (EC 5.3.1.1). Genes: A0A0S3IU24, A0A0S3IU46
  D-glyceraldehyde 3-phosphate = dihydroxyacetone phosphate [RHEA:18585]
